Path2Models BMID000000141332: Ubiquinone and other terpenoid-quinone biosynthesis
Organism: Sulfurihydrogenibium sp. (strain YO3AOP1)
16 reactions and 11 genes.
The model assigns no subsystems; reactions are grouped by the KEGG pathway of their KEGG reaction, so a group may be only a fragment of its pathway. Arrows are two-way because the pipeline did not curate directions.

reaction | equation | compartment | EC | gene rule | PMID
2-polyprenylphenol,NADPH:oxygen oxidoreductase (6-hydroxylating) | H2O + NADP(+) + 2-Polyprenyl-6-hydroxyphenol ⇌ H(+) + dioxygen + 2-Polyprenylphenol + NADPH | intracellular | - | SYO3AOP1_0918 | -
4-hydroxy-3-polyprenylbenzoate carboxy-lyase | H(+) + 4-Hydroxy-3-polyprenylbenzoate ⇌ CO(2) + 2-Polyprenylphenol | intracellular | 4.1.1.- | SYO3AOP1_0556 or SYO3AOP1_1190 | -
3-octaprenyl-4-hydroxybenzoate carboxy-lyase | H(+) + 4-hydroxy-3-octaprenylbenzoate ⇌ CO(2) + 2-octaprenylphenol | intracellular | 4.1.1.- | SYO3AOP1_0556 or SYO3AOP1_1190 or MetaCyc_GI6I_580_MONOMER or MetaCyc_GI6I_1237_MONOMER | -
R04987 | 3-(all-trans-octaprenyl)benzene-1,2-diol + H2O + NADP(+) ⇌ H(+) + 2-octaprenylphenol + dioxygen + NADPH | intracellular | 1.14.13.- | SYO3AOP1_0918 or MetaCyc_GI6I_956_MONOMER | -
R06859 | H(+) + Phylloquinone + S-adenosyl-L-homocysteine ⇌ S-adenosyl-L-methionine + demethylphylloquinone | intracellular | 2.1.1.163 | SYO3AOP1_1588 | -
S-adenosyl-L-methione:demethylmenaquinone methyltransferase | H(+) + S-adenosyl-L-homocysteine + Menaquinone ⇌ S-adenosyl-L-methionine + 2-Demethylmenaquinone | intracellular | 2.1.1.163 | SYO3AOP1_1588 | -
R08774 | S-adenosyl-L-homocysteine + 2-Polyprenyl-3-methyl-6-methoxy-1,4-benzoquinone ⇌ S-adenosyl-L-methionine + 2-Polyprenyl-6-methoxy-1,4-benzoquinone | intracellular | 2.1.1.201 | SYO3AOP1_1588 | -
methyltransferase | H(+) + S-adenosyl-L-homocysteine + 2-Octaprenyl-3-methyl-6-methoxy-1,4-benzoquinone ⇌ S-adenosyl-L-methionine + 6-methoxy-2-octaprenyl-1,4-benzoquinone | intracellular | 2.1.1.163, 2.1.1.201 | SYO3AOP1_1588 | -
S-adenosyl-L-methionine:3-(all-trans-octaprenyl)benzene-1,2-diol 2-O-methyltransferase | H(+) + 2-methoxy-6-(all-trans-octaprenyl)phenol + S-adenosyl-L-homocysteine ⇌ S-adenosyl-L-methionine + 3-(all-trans-octaprenyl)benzene-1,2-diol | intracellular | 2.1.1.222, 2.1.1.64 | - | -
NADH:menaquinone oxidoreductase | H(+) + NADH(2-) + Menaquinone ⇌ NAD(+) + Menaquinol | intracellular | 1.6.5.2 | SYO3AOP1_0608 | -
NADH:phylloquinone oxidoreductase | H(+) + NADH(2-) + Phylloquinone ⇌ phyllohydroquinone + NAD(+) | intracellular | 1.6.5.2 | SYO3AOP1_0608 | -
L-tyrosine:2-oxoglutarate aminotransferase | 2-oxoglutarate + L-tyrosine zwitterion ⇌ 3-(4-hydroxyphenyl)pyruvate + L-glutamate | intracellular | 2.6.1.1, 2.6.1.5, 2.6.1.57, 2.6.1.9 | SYO3AOP1_0388 or SYO3AOP1_1771 | -
Polyisopentenylpyrolinate:4-hydroxybenzoate nonaprenyltransferase | H(+) + diphosphate(3-) + 4-Hydroxy-3-polyprenylbenzoate ⇌ 4-hydroxybenzoate + all-trans-Polyprenyl diphosphate | intracellular | 2.5.1.-, 2.5.1.39 | SYO3AOP1_1490 | -
all-trans-octaprenyl-diphosphate:4-hydroxybenzoate 3-octaprenyltransferase | 4-hydroxybenzoate + all-trans-Octaprenyl diphosphate ⇌ diphosphate(3-) + 4-hydroxy-3-octaprenylbenzoate | intracellular | 2.5.1.-, 2.5.1.39 | SYO3AOP1_1490 | -
solanesyl-diphosphate:4-hydroxybenzoate nonaprenyltransferase | H(+) + diphosphate(3-) + nonaprenyl-4-hydroxybenzoate ⇌ 4-hydroxybenzoate + Solanesyl diphosphate | intracellular | 2.5.1.39 | - | -
R05616 | all-trans-Hexaprenyl diphosphate + 4-hydroxybenzoate ⇌ diphosphate(3-) + 3-hexaprenyl-4-hydroxybenzoate | intracellular | 2.5.1.-, 2.5.1.39 | - | -